Tetrahydrofolate biosynthesis in Vibrio cholerae

Class: Cofactor biosynthesis. Proteins placed by automatic annotation (unreviewed entries).

Sub-pathway: 7,8-dihydrofolate from 2-amino-4-hydroxy-6-hydroxymethyl-7,8-dihydropteridine diphosphate and 4-aminobenzoate
Step 1 of 2: dihydropteroate synthase (EC 2.5.1.15). Genes: sul1 (D6U24_19160, Q30A69), sulII (D6U24_19945, Q7DFV9)
  (7,8-dihydropterin-6-yl)methyl diphosphate + 4-aminobenzoate = 7,8-dihydropteroate + diphosphate [RHEA:19949]

Sub-pathway: 5,6,7,8-tetrahydrofolate from 7,8-dihydrofolate
Step 1 of 1: dihydrofolate reductase (EC 1.5.1.3). Genes: dfrXII (Q79RA2)
  (6S)-5,6,7,8-tetrahydrofolate + NADP(+) = 7,8-dihydrofolate + NADPH + H(+) [RHEA:15009]

Not placed at a step:
Other members. Genes: dfrA15 (A7XQS0), dfrA14 (A7Y2S5), dfrA1 (B7U789), dfr6 (D0QXI5), dfrV (Q7B6B3), dfrA1 (KIN13_23685, Q7B9D5), dfr18 (D6U24_19495, Q8VVN6)
